Pathway: ABC transporters - Vescimonas coprocola
KEGG pathway vcop02010
Organism: Vescimonas coprocola (Prokaryotes > Bacteria > Clostridia > Vescimonas)
Derived from the reference map by orthology, which does not show that the pathway is active here.
Class: Environmental Information Processing > Membrane transport

The ATP-binding cassette (ABC) transporters form one of the largest known protein families, and are widespread in bacteria, archaea, and eukaryotes. They couple ATP hydrolysis to active transport of a wide variety of substrates such as ions, sugars, lipids, sterols, peptides, proteins, and drugs. The structure of a prokaryotic ABC transporter usually consists of three components; typically two integral membrane proteins each having six transmembrane segments, two peripheral proteins that bind and hydrolyze ATP, and a periplasmic (or lipoprotein) substrate-binding protein. Many of the genes for the three components form operons as in fact observed in many bacterial and archaeal genomes. On the other hand, in a typical eukaryotic ABC transporter, the membrane spanning protein and the ATP-binding protein are fused, forming a multi-domain protein with the membrane-spanning domain (MSD) and the nucleotide-binding domain (NBD).

## Interactions and regulation (reference wiring, genes placed by orthology)
Orthophosphate is linked to the complex of pstB3 + pstA + pstC + pstS (relation type not given).
Spermidine/Putrescine is linked to the complex of MM50RIKEN_02690 [potA] + potB + potCD (relation type not given).
L-Cystine is linked to the complex of MM50RIKEN_01930 [tcyB] + MM50RIKEN_01940 [tcyA] (relation type not given).
L-Arginine/L-Lysine/L-Histidine is linked to the complex of MM50RIKEN_13200 [artP] + MM50RIKEN_13210 [artQ] + MM50RIKEN_01990 [artR]/MM50RIKEN_13220 [artR] (relation type not given).
Maltose/Maltodextrin is linked to msmX/MM50RIKEN_24020 [msmX] (relation type not given).
Galactose oligosaccharide/Cyclomaltodextrin/Maltodextrin is linked to msmX/MM50RIKEN_24020 [msmX] (relation type not given).
L-Valine/L-Leucine/L-Isoleucine is linked to the complex of MM50RIKEN_16510 [livF] + MM50RIKEN_16520 [livG] + MM50RIKEN_16530 [livM] + MM50RIKEN_16540 [livH] + MM50RIKEN_16550 [livK] (relation type not given).
Melibiose/Raffinose/Isomaltotriose is linked to msmX/MM50RIKEN_24020 [msmX] (relation type not given).
Mannitol/D-Sorbitol is linked to msmX/MM50RIKEN_24020 [msmX] (relation type not given).
D-Methionine is linked to the complex of metN + metI + MM50RIKEN_13040 [metQ] (relation type not given).
Sucrose/Maltose/alpha,alpha-Trehalose is linked to msmX/MM50RIKEN_24020 [msmX] (relation type not given).
Oligopeptide is linked to the complex of oppF + MM50RIKEN_22750 [oppD]/MM50RIKEN_17590 [oppD] + MM50RIKEN_09990 [oppA] (relation type not given).
Nickel(2+) is linked to MM50RIKEN_15240 [nikA] (relation type not given).
Cellobiose is linked to msmX/MM50RIKEN_24020 [msmX] (relation type not given).
alpha-1,5-L-Arabinobiose/alpha-1,5-L-Arabinotriose/alpha-1,5-L-Arabinotetraose is linked to msmX/MM50RIKEN_24020 [msmX] (relation type not given).
Chitobiose is linked to msmX/MM50RIKEN_24020 [msmX] (relation type not given).
D-Glucose/D-Mannose is linked to msmX/MM50RIKEN_24020 [msmX] (relation type not given).
Adenosine/Inosine/Uridine is linked to the complex of MM50RIKEN_20990 [bmpA]/MM50RIKEN_06230 [bmpA]/MM50RIKEN_11580 [bmpA] + MM50RIKEN_04150 [nupC] group (MM50RIKEN_04150 [nupC], MM50RIKEN_06220 [nupC], MM50RIKEN_11610 [nupC], MM50RIKEN_12580 [nupC], MM50RIKEN_17010 [nupC]) + MM50RIKEN_06200 [nupA]/MM50RIKEN_11590 [nupA]/MM50RIKEN_16990 [nupA] + MM50RIKEN_04160 [nupB] group (MM50RIKEN_04160 [nupB], MM50RIKEN_06210 [nupB], MM50RIKEN_11600 [nupB], MM50RIKEN_12570 [nupB], MM50RIKEN_17000 [nupB]) (relation type not given).
Zinc cation is linked to the complex of MM50RIKEN_00830 [znuC] + MM50RIKEN_00840 [znuB] + adcA2 (relation type not given).
Biotin is linked to bioY (relation type not given).
Biotin is linked to the complex of ecfT/MM50RIKEN_20480 [ecfT]/MM50RIKEN_01160 [ecfT] + ecfA + bioY + ecfA2 (relation type not given).

## Genes
potCD (MM50RIKEN_02710): spermidine/putrescine ABC transporter permease [K11069, K11070]
potB (MM50RIKEN_02700): spermidine/putrescine ABC transporter permease [K11071]
MM50RIKEN_02690: spermidine/putrescine ABC transporter ATP-binding protein [K11072; EC 7.6.2.11]
MM50RIKEN_24020: sugar ABC transporter ATP-binding protein [K10112; EC 7.5.2.-]
msmX (MM50RIKEN_17690): ABC transporter ATP-binding protein [K10112; EC 7.5.2.-]
MM50RIKEN_20990: membrane protein [K07335]
MM50RIKEN_06230: BMP family ABC transporter substrate-binding protein [K07335]
MM50RIKEN_11580: BMP family ABC transporter substrate-binding protein [K07335]
MM50RIKEN_04160: hypothetical protein [K23535]
MM50RIKEN_06210: ABC transporter permease [K23535]
MM50RIKEN_11600: ABC transporter permease [K23535]
MM50RIKEN_12570: hypothetical protein [K23535]
MM50RIKEN_17000: ABC transporter permease [K23535]
MM50RIKEN_04150: ABC transporter permease [K23536]
MM50RIKEN_06220: ABC transporter permease [K23536]
MM50RIKEN_11610: ABC transporter permease [K23536]
MM50RIKEN_12580: ABC transporter permease [K23536]
MM50RIKEN_17010: ABC transporter permease [K23536]
MM50RIKEN_06200: ABC transporter [K23537]
MM50RIKEN_11590: ABC transporter [K23537]
MM50RIKEN_16990: heme ABC transporter ATP-binding protein [K23537]
pstS (MM50RIKEN_16860): phosphate ABC transporter substrate-binding protein [K02040]
pstC (MM50RIKEN_16850): phosphate transport system permease protein [K02037]
pstA (MM50RIKEN_16840): phosphate transport system permease protein PstA [K02038]
pstB3 (MM50RIKEN_16830): phosphate import ATP-binding protein PstB 3 [K02036; EC 7.3.2.1]
MM50RIKEN_01940: amino acid ABC transporter substrate-binding protein [K02424]
MM50RIKEN_01930: amino acid ABC transporter permease [K10009]
MM50RIKEN_13200: hypothetical protein [K23059]
MM50RIKEN_13210: amino acid ABC transporter permease [K17077]
MM50RIKEN_01990: peptide ABC transporter ATP-binding protein [K23060; EC 7.4.2.1]
MM50RIKEN_13220: peptide ABC transporter ATP-binding protein [K23060; EC 7.4.2.1]
MM50RIKEN_16550: amino acid ABC transporter substrate-binding protein [K01999]
MM50RIKEN_16540: branched-chain amino acid ABC transporter permease [K01997]
MM50RIKEN_16530: hypothetical protein [K01998]
MM50RIKEN_16520: ABC transporter ATP-binding protein [K01995]
MM50RIKEN_16510: ABC transporter ATP-binding protein [K01996]
MM50RIKEN_13040: hypothetical protein [K02073]
metI (MM50RIKEN_13020): putative D-methionine transport system permease protein MetI [K02072]
metN (MM50RIKEN_13030): methionine import ATP-binding protein MetN [K02071]
MM50RIKEN_09990: ABC transporter substrate-binding protein [K15580]
MM50RIKEN_22750: ABC transporter ATP-binding protein [K15583]
MM50RIKEN_17590: ABC transporter ATP-binding protein [K15583]
oppF (MM50RIKEN_17600): ABC transporter ATP-binding protein [K10823]
MM50RIKEN_15240: nickel ABC transporter substrate-binding protein [K15584]
adcA2 (MM50RIKEN_00820): zinc ABC transporter substrate-binding protein [K09815]
MM50RIKEN_00840: ABC transporter [K09816]
MM50RIKEN_00830: ABC transporter ATP-binding protein [K09817; EC 7.2.2.20]
bioY (MM50RIKEN_18030): biotin transporter BioY [K03523]
MM50RIKEN_20480: membrane protein [K16785]
MM50RIKEN_01160: cobalt transporter [K16785]
ecfT (MM50RIKEN_11240): energy-coupling factor transporter transmembrane protein EcfT [K16785]
ecfA (MM50RIKEN_11260): energy-coupling factor transporter ATP-binding protein EcfA [K16786; EC 7.-.-.-]
ecfA2 (MM50RIKEN_11250): energy-coupling factor transporter ATP-binding protein EcfA2 [K16787; EC 7.-.-.-]
ftsX (MM50RIKEN_22370): cell division protein FtsX [K09811]
MM50RIKEN_22380: cell division ATP-binding protein FtsE [K09812]
MM50RIKEN_22220: hypothetical protein [K16919]
MM50RIKEN_22210: ABC transporter ATP-binding protein [K16921]
MM50RIKEN_20500: ABC transporter ATP-binding protein [K14698; EC 7.-.-.-]
MM50RIKEN_15290: ABC transporter ATP-binding protein [K14698; EC 7.-.-.-]
MM50RIKEN_15490: ABC transporter ATP-binding protein [K14698; EC 7.-.-.-]
MM50RIKEN_20510: multidrug ABC transporter ATP-binding protein [K14699; EC 7.-.-.-]
ABC-N_P (MM50RIKEN_15280): ABC transporter ATP-binding protein [K14699; EC 7.-.-.-]
MM50RIKEN_15500: ABC transporter ATP-binding protein [K14699; EC 7.-.-.-]
MM50RIKEN_18100: ABC transporter [K18887]
MM50RIKEN_14560: multidrug ABC transporter ATP-binding protein [K18887]
MM50RIKEN_18110: ABC transporter [K18888]
MM50RIKEN_14550: ABC transporter [K18888]
